N-acetylneuraminate degradation in Bacteroides pyogenes

Class: Amino-sugar metabolism. Proteins placed by automatic annotation (unreviewed entries).

Sub-pathway: D-fructose 6-phosphate from N-acetylneuraminate
Step 5 of 5: glucosamine-6-phosphate deaminase (EC 3.5.99.6). Genes: nagB (FNJ60_13485, A0A5D3E7M5)
  alpha-D-glucosamine 6-phosphate + H2O = beta-D-fructose 6-phosphate + NH4(+) [RHEA:12172]
